Organism: Drosophila melanogaster

Receptors in cell-cell communication lists:
- CG11007 (Thioredoxin-related transmembrane protein 2 homolog): listed by FlyPhoneDB2; other; low rank; prediction
- CG32225: listed by FlyPhoneDB2; other; low rank; prediction
- Gyc32E (Guanylate cyclase 32E): listed by FlyPhoneDB2; other; low rank; prediction
- Lamp1: listed by FlyPhoneDB2; other; low rank; prediction
- Nepl14: listed by FlyPhoneDB2; other; low rank; prediction
- Nepl15: listed by FlyPhoneDB2; other; low rank; prediction
- Nepl21: listed by FlyPhoneDB2; other; low rank; prediction
- Ptp4E: listed by FlyPhoneDB2; other; low rank; prediction
- Ptp99A (Tyrosine-protein phosphatase 99A): listed by FlyPhoneDB2; other; low rank; prediction
- Sdc (Syndecan): listed by FlyPhoneDB2; other; low rank; prediction
- Syb (Synaptobrevin): listed by FlyPhoneDB2; other; low rank; prediction
- grnd (Tumor necrosis factor receptor superfamily member grnd): listed by FlyPhoneDB2; other; low rank; prediction
- l(1)G0320: listed by FlyPhoneDB2; other; low rank; prediction
- oxt: listed by FlyPhoneDB2; other; low rank; prediction
- wdp (Protein windpipe): listed by FlyPhoneDB2; other; low rank; prediction

Ligand: CG1299